Galactose metabolism in Ruania alba

Class: Carbohydrate metabolism. Proteins placed by automatic annotation (unreviewed entries).

Member: UDP-glucose--hexose-1-phosphate uridylyltransferase (EC 2.7.7.12). Genes: SAMN04488554_0409 (A0A1H5CMD6)
  alpha-D-galactose 1-phosphate + UDP-alpha-D-glucose = alpha-D-glucose 1-phosphate + UDP-alpha-D-galactose [RHEA:13989]
Member: UDP-glucose 4-epimerase (EC 5.1.3.2). Genes: SAMN04488554_0805 (A0A1H5DVN1), SAMN04488554_2172 (A0A1H5KBC3)
  UDP-alpha-D-glucose = UDP-alpha-D-galactose [RHEA:22168]
